Organism: Candidatus Arcticimaribacter forsetii, genome GCF_910589745.1 (Bacteroidota); 12 of 14 orthologous groups of one pathway present.

- GlnS, Glutamyl-tRNA synthetase (COG0008; EC 6.1.1.17): NG655_RS00860 (WP_252157460.1, 494 aa), NG655_RS00870 (WP_252157462.1, 561 aa)
- HemA, Glutamyl-tRNA reductase (COG0373; EC 1.2.1.70): NG655_RS01670 (WP_252157615.1, 421 aa)
- HemL, Glutamate-1-semialdehyde aminotransferase (COG0001; EC 5.4.3.8): NG655_RS00275 (WP_252157347.1, 435 aa), NG655_RS08280 (WP_252158846.1, 428 aa)
- HemB, Delta-aminolevulinic acid dehydratase (porphobilinogen synthase) (COG0113; EC 4.2.1.24): NG655_RS01640 (WP_252157609.1, 324 aa)
- HemC, Porphobilinogen deaminase (COG0181; EC 2.5.1.61): NG655_RS01665 (WP_252157614.1, 302 aa)
- HemD, Uroporphyrinogen-III synthase (COG1587; EC 4.2.1.75): NG655_RS01660 (WP_252157613.1, 224 aa), NG655_RS02670 (WP_252157805.1, 246 aa)
- HemE, Uroporphyrinogen-III decarboxylase (COG0407; EC 4.1.1.37): NG655_RS01655 (WP_252157612.1, 341 aa)
- HemF, Coproporphyrinogen III oxidase, oxygen-dependent (COG0408; EC 1.3.3.3): NG655_RS01650 (WP_252157611.1, 301 aa)
- HemN, Coproporphyrinogen III oxidase, SAM-dependent (COG0635; EC 1.3.98.3): NG655_RS08085 (WP_252158815.1, 377 aa)
- HemJ, Protoporphyrinogen oxidase HemJ (COG1981; EC 1.3.99.-): NG655_RS01690 (WP_252157619.1, 179 aa)
- HemH, Protoheme ferro-lyase (ferrochelatase) (COG0276; EC 4.99.1.1): NG655_RS01680 (WP_252157617.1, 342 aa)
- CysG2, Siroheme synthase (precorrin-2 oxidase/ferrochelatase domain) (COG1648; EC 1.3.1.76): NG655_RS01860 (WP_252157652.1, 193 aa)
Not found in this genome: FldA (COG0716), HemY (COG1232)

Pathway or system: Heme biosynthesis.
